(R)-pantothenate biosynthesis in Costertonia aggregata

Class: Cofactor biosynthesis. Proteins placed by automatic annotation (unreviewed entries).

Sub-pathway: (R)-pantoate from 3-methyl-2-oxobutanoate
Step 1 of 2: 3-methyl-2-oxobutanoate hydroxymethyltransferase (EC 2.1.2.11). Genes: panB (HYG79_00015, A0A7H9AJC9)
  (6R)-5,10-methylene-5,6,7,8-tetrahydrofolate + 3-methyl-2-oxobutanoate + H2O = 2-dehydropantoate + (6S)-5,6,7,8-tetrahydrofolate [RHEA:11824]

Sub-pathway: beta-alanine from L-aspartate
Step 1 of 1: aspartate 1-decarboxylase (EC 4.1.1.11). Genes: panD (HYG79_09580, A0A7H9AQA1)
  L-aspartate + H(+) = beta-alanine + CO2 [RHEA:19497]

Sub-pathway: (R)-pantothenate from (R)-pantoate and beta-alanine
Step 1 of 1: pantoate--beta-alanine ligase (AMP-forming) (EC 6.3.2.1). Genes: panC (HYG79_09585, A0A7H9AQ67)
  (R)-pantoate + beta-alanine + ATP = (R)-pantothenate + AMP + diphosphate + H(+) [RHEA:10912]
